Vitamin digestion and absorption - Penaeus chinensis (fleshy prawn)
KEGG pathway pchn04977
Organism: Penaeus chinensis (fleshy prawn) (Eukaryotes > Animals > other Arthropods > Crustaceans)
The steps and any description are KEGG's general ones. This genome's genes are matched to them by orthology.
Class: Organismal Systems > Digestive system

Vitamins are a diverse and chemically unrelated group of organic substances that share a common feature of being essential for normal health and well-being. They catalyze numerous biochemical reactions. Because humans and other mammals cannot synthesize these compounds (except for some synthesis of niacin), they must obtain them from exogenous sources via intestinal absorption. Vitamins are classified based on their solubility in water or fat. Most of the water-soluble vitamins are transported across the small intestinal membrane by carrier-mediated mechanisms, but vitamin B12, cobalamin, is transported by a receptor-mediated mechanism. Intestinal absorption of fat-soluble vitamins requires all of the processes needed for fat absorption. After digestion, these vitamins and the products of pancreatic hydrolysis of triglycerides (TG) are emulsified by bile salts to form mixed micelles which are taken up by intestinal enterocytes and incorporated into chylomicrons (CM). CM are then secreted into the lymphatic system, and finally moves into the plasma.

Interactions and regulation (reference wiring, genes placed by orthology)
125034652 [CUBN] binds Amnionless.
Cyanocobalamin/Methylcobalamin/Cobamide coenzyme binds 125034652 [CUBN].

Genes
125034652: LOW QUALITY PROTEIN: cubilin-like [K14616]
Amnionless (125044016): uncharacterized protein LOC125044016 [K18259]
125025952: lysosomal cobalamin transporter ABCD4-like isoform X1 [K05678; EC 7.6.2.8]
125034290: multidrug resistance-associated protein 1-like [K05665; EC 7.6.2.3]
MRP (125039209): multidrug resistance-associated protein 1-like isoform X1 [K05665; EC 7.6.2.3]
125025049: thiamine transporter 1-like isoform X1 [K14610]
125028552: solute carrier family 52, riboflavin transporter, member 3-B-like isoform X1 [K14620]
125025104: sodium-dependent multivitamin transporter-like [K14386]
125025172: sodium-dependent multivitamin transporter-like [K14386]
125025173: sodium-dependent multivitamin transporter-like [K14386]
125026201: sodium-coupled monocarboxylate transporter 1-like [K14386]
125026324: sodium-coupled monocarboxylate transporter 1-like [K14386]
125029075: sodium-coupled monocarboxylate transporter 2-like [K14386]
125030390: solute carrier family 23 member 1-like [K14611]
125030552: solute carrier family 23 member 1-like [K14611]
125030670: solute carrier family 23 member 1-like [K14611]
125030736: solute carrier family 23 member 1-like isoform X1 [K14611]
125030831: solute carrier family 23 member 1-like [K14611]
125033954: solute carrier family 23 member 2-like [K14611]
125044036: transferrin receptor protein 2-like [K14592; EC 3.4.17.21]
125046889: proton-coupled folate transporter-like [K14613]
125037856: pancreatic triacylglycerol lipase-like [K14073; EC 3.1.1.3]
125038397: pancreatic triacylglycerol lipase-like isoform X1 [K14073; EC 3.1.1.3]
125038658: pancreatic triacylglycerol lipase-like [K14073; EC 3.1.1.3]
125040956: pancreatic lipase-related protein 2-like [K14073; EC 3.1.1.3]
125048211: LOW QUALITY PROTEIN: pancreatic triacylglycerol lipase-like [K14073; EC 3.1.1.3]
